UBAP1: predicted functional interactions
Reactome functional interaction network. Organism: Homo sapiens.

- UBAP1 has a predicted functional interaction (classifier score) with PTPN23 (0.89).